EMBL GEMs Nevskia soli DSM 19509: Cell Envelope Biosynthesis
Organism: Nevskia soli DSM 19509
127 reactions and 49 genes.
The model file names no subsystems; reactions are grouped by the subsystem or pathway that their identifiers have in BiGG, VMH, KEGG or MetaCyc, so a group may be only a fragment of its pathway.

1. 3-oxoacyl-[acyl-carrier-protein] reductase (n-C4:0), EC 1.1.1.100
   Acetoacetyl-ACP + H+ + NADPH <-> (3R)-3-Hydroxyacyl-[acyl-carrier protein] + NADP+  (cytosol)
   Genes: WP_029923145.1 or WP_029923170.1 or WP_029923222.1 or WP_051748843.1

2. 3-hydroxyacyl-[acyl-carrier-protein] dehydratase (n-C4:0), EC 4.2.1.58
   (3R)-3-Hydroxyacyl-[acyl-carrier protein] -> But-2-enoyl-[acyl-carrier protein] + H2O  (cytosol)
   Genes: WP_084182702.1

3. Enoyl-[acyl-carrier-protein] reductase (NADH) (n-C4:0), EC 2.3.1.-
   But-2-enoyl-[acyl-carrier protein] + H+ + NADH -> Butyryl-ACP (n-C4:0ACP) + NAD+  (cytosol)
   Genes: WP_029920648.1 or WP_029923176.1

4. 3-oxoacyl-[acyl-carrier-protein] synthase (n-C6:0), EC 2.3.1.86
   Butyryl-ACP (n-C4:0ACP) + H+ + Malonyl-[acyl-carrier protein] -> 3-Oxohexanoyl-[acyl-carrier protein] + Acyl carrier protein + CO2  (cytosol)
   Genes: WP_029919018.1 or WP_029920610.1 or WP_029920902.1

5. 3-oxoacyl-[acyl-carrier-protein] reductase (n-C6:0), EC 2.3.1.86
   3-Oxohexanoyl-[acyl-carrier protein] + H+ + NADPH <-> (R)-3-Hydroxyhexanoyl-[acyl-carrier protein] + NADP+  (cytosol)
   Genes: WP_029923145.1 or WP_029923170.1 or WP_029923222.1 or WP_051748843.1

6. 3-hydroxyacyl-[acyl-carrier-protein] dehydratase (n-C6:0), EC 4.2.1.59
   (R)-3-Hydroxyhexanoyl-[acyl-carrier protein] -> H2O + Trans-Hex-2-enoyl-[acyl-carrier protein]  (cytosol)
   Genes: WP_084182702.1

7. Enoyl-[acyl-carrier-protein] reductase (NADH) (n-C6:0), EC 2.3.1.-
   H+ + NADH + Trans-Hex-2-enoyl-[acyl-carrier protein] -> Hexanoyl-ACP (n-C6:0ACP) + NAD+  (cytosol)
   Genes: WP_029920648.1 or WP_029923176.1

8. 3-oxoacyl-[acyl-carrier-protein] synthase (n-C8:0), EC 2.3.1.86
   H+ + Hexanoyl-ACP (n-C6:0ACP) + Malonyl-[acyl-carrier protein] -> 3-Oxooctanoyl-[acyl-carrier protein] + Acyl carrier protein + CO2  (cytosol)
   Genes: WP_029919018.1 or WP_029920610.1 or WP_029920902.1

9. 3-oxoacyl-[acyl-carrier-protein] reductase (n-C8:0), EC 2.3.1.86
   3-Oxooctanoyl-[acyl-carrier protein] + H+ + NADPH <-> (R)-3-Hydroxyoctanoyl-[acyl-carrier protein] + NADP+  (cytosol)
   Genes: WP_029923145.1 or WP_029923170.1 or WP_029923222.1 or WP_051748843.1

10. 3-hydroxyacyl-[acyl-carrier-protein] dehydratase (n-C8:0), EC 4.2.1.59
   (R)-3-Hydroxyoctanoyl-[acyl-carrier protein] -> H2O + Trans-Oct-2-enoyl-[acyl-carrier protein]  (cytosol)
   Genes: WP_084182702.1

11. Enoyl-[acyl-carrier-protein] reductase (NADH) (n-C8:0), EC 2.3.1.-
   H+ + NADH + Trans-Oct-2-enoyl-[acyl-carrier protein] -> NAD+ + Octanoyl-ACP (n-C8:0ACP)  (cytosol)
   Genes: WP_029920648.1 or WP_029923176.1

12. 3-oxoacyl-[acyl-carrier-protein] synthase (n-C10:0), EC 2.3.1.86
   H+ + Malonyl-[acyl-carrier protein] + Octanoyl-ACP (n-C8:0ACP) -> 3-Oxodecanoyl-[acyl-carrier protein] + Acyl carrier protein + CO2  (cytosol)
   Genes: WP_029919018.1 or WP_029920610.1 or WP_029920902.1

13. 3-oxoacyl-[acyl-carrier-protein] reductase (n-C10:0), EC 2.3.1.86
   3-Oxodecanoyl-[acyl-carrier protein] + H+ + NADPH <-> (R)-3-Hydroxydecanoyl-[acyl-carrier protein] + NADP+  (cytosol)
   Genes: WP_029923145.1 or WP_029923170.1 or WP_029923222.1 or WP_051748843.1

14. 3-hydroxyacyl-[acyl-carrier-protein] dehydratase (n-C10:0), EC 4.2.1.59
   (R)-3-Hydroxydecanoyl-[acyl-carrier protein] -> H2O + Trans-Dec-2-enoyl-[acyl-carrier protein]  (cytosol)
   Genes: WP_084182702.1

15. Enoyl-[acyl-carrier-protein] reductase (NADH) (n-C10:0), EC 2.3.1.-
   H+ + NADH + Trans-Dec-2-enoyl-[acyl-carrier protein] -> Decanoyl-ACP (n-C10:0ACP) + NAD+  (cytosol)
   Genes: WP_029920648.1 or WP_029923176.1

16. 3-oxoacyl-[acyl-carrier-protein] synthase (n-C12:0), EC 2.3.1.86
   Decanoyl-ACP (n-C10:0ACP) + H+ + Malonyl-[acyl-carrier protein] -> 3-Oxododecanoyl-[acyl-carrier protein] + Acyl carrier protein + CO2  (cytosol)
   Genes: WP_029919018.1 or WP_029920610.1 or WP_029920902.1

17. 3-oxoacyl-[acyl-carrier-protein] reductase (n-C12:0), EC 2.3.1.86
   3-Oxododecanoyl-[acyl-carrier protein] + H+ + NADPH <-> (R)-3-Hydroxydodecanoyl-[acyl-carrier protein] + NADP+  (cytosol)
   Genes: WP_029923145.1 or WP_029923170.1 or WP_029923222.1 or WP_051748843.1

18. 3-hydroxyacyl-[acyl-carrier-protein] dehydratase (n-C12:0), EC 4.2.1.59
   (R)-3-Hydroxydodecanoyl-[acyl-carrier protein] -> H2O + Trans-Dodec-2-enoyl-[acyl-carrier protein]  (cytosol)
   Genes: WP_084182702.1

19. Enoyl-[acyl-carrier-protein] reductase (NADH) (n-C12:0), EC 2.3.1.-
   H+ + NADH + Trans-Dodec-2-enoyl-[acyl-carrier protein] -> Dodecanoyl-ACP (n-C12:0ACP) + NAD+  (cytosol)
   Genes: WP_029920648.1 or WP_029923176.1

20. 3-oxoacyl-[acyl-carrier-protein] synthase (n-C14:0), EC 2.3.1.86
   Dodecanoyl-ACP (n-C12:0ACP) + H+ + Malonyl-[acyl-carrier protein] -> 3-Oxotetradecanoyl-[acyl-carrier protein] + Acyl carrier protein + CO2  (cytosol)
   Genes: WP_029919018.1 or WP_029920610.1 or WP_029920902.1

21. 3-oxoacyl-[acyl-carrier-protein] reductase (n-C14:0), EC 2.3.1.86
   3-Oxotetradecanoyl-[acyl-carrier protein] + H+ + NADPH <-> (R)-3-Hydroxytetradecanoyl-[acyl-carrier protein] + NADP+  (cytosol)
   Genes: WP_029923145.1 or WP_029923170.1 or WP_029923222.1 or WP_051748843.1

22. 3-hydroxyacyl-[acyl-carrier-protein] dehydratase (n-C14:0), EC 4.2.1.59
   (R)-3-Hydroxytetradecanoyl-[acyl-carrier protein] -> H2O + Trans-Tetradec-2-enoyl-[acyl-carrier protein]  (cytosol)
   Genes: WP_084182702.1

23. Enoyl-[acyl-carrier-protein] reductase (NADH) (n-C14:0), EC 2.3.1.-
   H+ + NADH + Trans-Tetradec-2-enoyl-[acyl-carrier protein] -> Myristoyl-ACP (n-C14:0ACP) + NAD+  (cytosol)
   Genes: WP_029920648.1 or WP_029923176.1

24. 3-oxoacyl-[acyl-carrier-protein] synthase (n-C16:0), EC 2.3.1.86
   H+ + Malonyl-[acyl-carrier protein] + Myristoyl-ACP (n-C14:0ACP) -> 3-Oxohexadecanoyl-[acyl-carrier protein] + Acyl carrier protein + CO2  (cytosol)
   Genes: WP_029919018.1 or WP_029920610.1 or WP_029920902.1

25. 3-oxoacyl-[acyl-carrier-protein] reductase (n-C16:0), EC 2.3.1.86
   3-Oxohexadecanoyl-[acyl-carrier protein] + H+ + NADPH <-> R-3-hydroxypalmitoyl-[acyl-carrier protein] + NADP+  (cytosol)
   Genes: WP_029923145.1 or WP_029923170.1 or WP_029923222.1 or WP_051748843.1

26. 3-hydroxyacyl-[acyl-carrier-protein] dehydratase (n-C16:0), EC 4.2.1.59
   R-3-hydroxypalmitoyl-[acyl-carrier protein] -> H2O + Trans-Hexadec-2-enoyl-[acyl-carrier protein]  (cytosol)
   Genes: WP_084182702.1

27. Enoyl-[acyl-carrier-protein] reductase (NADH) (n-C16:0), EC 1.3.1.9
   H+ + NADH + Trans-Hexadec-2-enoyl-[acyl-carrier protein] -> NAD+ + Palmitoyl-ACP (n-C16:0ACP)  (cytosol)
   Genes: WP_029920648.1 or WP_029923176.1

28. 3-oxoacyl-[acyl-carrier-protein] synthase (n-C18:0), EC 2.3.1.41
   H+ + Malonyl-[acyl-carrier protein] + Palmitoyl-ACP (n-C16:0ACP) -> 3-Oxooctadecanoyl-[acyl-carrier protein] + Acyl carrier protein + CO2  (cytosol)
   Genes: WP_029919018.1 or WP_029920610.1 or WP_029920902.1

29. 3-oxoacyl-[acyl-carrier-protein] reductase (n-C18:0), EC 1.1.1.100
   3-Oxooctadecanoyl-[acyl-carrier protein] + H+ + NADPH <-> (R)-3-Hydroxyoctadecanoyl-[acyl-carrier protein] + NADP+  (cytosol)
   Genes: WP_029923145.1 or WP_029923170.1 or WP_029923222.1 or WP_051748843.1

30. 3-hydroxyacyl-[acyl-carrier-protein] dehydratase (n-C18:0), EC 4.2.1.61
   (R)-3-Hydroxyoctadecanoyl-[acyl-carrier protein] -> H2O + Trans-octadec-2-enoyl-[acyl-carrier protein]  (cytosol)
   Genes: WP_084182702.1

31. Enoyl-[acyl-carrier-protein] reductase (NADH) (n-C18:0), EC 1.3.1.9
   H+ + NADH + Trans-octadec-2-enoyl-[acyl-carrier protein] -> NAD+ + Octadecanoyl-ACP (n-C18:0ACP)  (cytosol)
   Genes: WP_029920648.1 or WP_029923176.1

32. Enoyl-[acyl-carrier-protein] reductase (NADPH) (n-C18:0), EC 1.3.1.10
   H+ + NADPH + Trans-octadec-2-enoyl-[acyl-carrier protein] -> NADP+ + Octadecanoyl-ACP (n-C18:0ACP)  (cytosol)
   Genes: WP_029920648.1

33. Acyl-[acyl-carrier-protein] synthetase (n-C14:0), EC 6.2.1.20
   Acyl carrier protein + ATP + Tetradecanoate (n-C14:0) -> AMP + Myristoyl-ACP (n-C14:0ACP) + Diphosphate  (cytosol)
   Genes: WP_029919042.1

34. Fatty-acyl-ACP hydrolase, EC 3.1.2.14
   H2O + Myristoyl-ACP (n-C14:0ACP) -> Acyl carrier protein + H+ + Tetradecanoate (n-C14:0)  (cytosol)
   Genes: WP_051748877.1

35. Acyl-[acyl-carrier-protein] synthetase  (n-C14:1), EC 6.2.1.20
   Acyl carrier protein + ATP + Tetradecenoate (n-C14:1) -> AMP + Diphosphate + Cis-tetradec-7-enoyl-[acyl-carrier protein] (n-C14:1)  (cytosol)
   Genes: WP_029919042.1

36. 3-oxoacyl-[acyl-carrier-protein] synthase (n-C16:1), EC 2.3.1.41
   H+ + Malonyl-[acyl-carrier protein] + Cis-tetradec-7-enoyl-[acyl-carrier protein] (n-C14:1) -> 3-oxo-cis-palm-9-eoyl-[acyl-carrier protein] + Acyl carrier protein + CO2  (cytosol)
   Genes: WP_029919018.1 or WP_029920902.1

37. 3-oxoacyl-[acyl-carrier-protein] reductase (n-C16:1), EC 1.1.1.100
   3-oxo-cis-palm-9-eoyl-[acyl-carrier protein] + H+ + NADPH -> (R)-3-hydroxy-cis-palm-9-eoyl-[acyl-carrier protein] + NADP+  (cytosol)
   Genes: WP_029923145.1 or WP_029923170.1 or WP_029923222.1 or WP_051748843.1

38. 3-hydroxyacyl-[acyl-carrier-protein] dehydratase (n-C16:1), EC 4.2.1.61
   (R)-3-hydroxy-cis-palm-9-eoyl-[acyl-carrier protein] -> H2O + Trans-3-cis-9-palmitoleoyl-[acyl-carrier protein]  (cytosol)
   Genes: WP_084182702.1

39. Enoyl-[acyl-carrier-protein] reductase (NADH) (n-C16:1), EC 1.3.1.9
   H+ + NADH + Trans-3-cis-9-palmitoleoyl-[acyl-carrier protein] -> Cis-hexadec-9-enoyl-[acyl-carrier protein] (n-C16:1) + NAD+  (cytosol)
   Genes: WP_029920648.1 or WP_029923176.1

40. 3-oxoacyl-[acyl-carrier-protein] synthase (n-C18:1), EC 2.3.1.179
   H+ + Cis-hexadec-9-enoyl-[acyl-carrier protein] (n-C16:1) + Malonyl-[acyl-carrier protein] -> 3-oxo-cis-vacc-11-enoyl-[acyl-carrier protein] + Acyl carrier protein + CO2  (cytosol)
   Genes: WP_029919018.1 or WP_029920610.1 or WP_029920902.1

41. 3-oxoacyl-[acyl-carrier-protein] reductase (n-C18:1), EC 1.1.1.100
   3-oxo-cis-vacc-11-enoyl-[acyl-carrier protein] + H+ + NADPH -> (R)-3-hydroxy-cis-vacc-11-enoyl-[acyl-carrier protein] + NADP+  (cytosol)
   Genes: WP_029923145.1 or WP_029923170.1 or WP_029923222.1 or WP_051748843.1

42. 3-hydroxyacyl-[acyl-carrier-protein] dehydratase (n-C18:1), EC 4.2.1.61
   (R)-3-hydroxy-cis-vacc-11-enoyl-[acyl-carrier protein] -> H2O + Trans-3-cis-11-vacceoyl-[acyl-carrier protein]  (cytosol)
   Genes: WP_084182702.1

43. Enoyl-[acyl-carrier-protein] reductase (NADH) (n-C18:1), EC 1.3.1.9
   H+ + NADH + Trans-3-cis-11-vacceoyl-[acyl-carrier protein] -> NAD+ + Cis-octadec-11-enoyl-[acyl-carrier protein] (n-C18:1)  (cytosol)
   Genes: WP_029920648.1 or WP_029923176.1

44. Enoyl-[acyl-carrier-protein] reductase (NADPH) (n-C18:1), EC 1.3.1.10
   H+ + NADPH + Trans-3-cis-11-vacceoyl-[acyl-carrier protein] -> NADP+ + Cis-octadec-11-enoyl-[acyl-carrier protein] (n-C18:1)  (cytosol)
   Genes: WP_029920648.1

45. Acyl-[acyl-carrier-protein] synthetase  (n-C16:0), EC 6.2.1.20
   Acyl carrier protein + ATP + Hexadecanoate (n-C16:0) -> AMP + Palmitoyl-ACP (n-C16:0ACP) + Diphosphate  (cytosol)
   Genes: WP_029919042.1

46. Fatty-acyl-ACP hydrolase, EC 3.1.2.14
   H2O + Palmitoyl-ACP (n-C16:0ACP) -> Acyl carrier protein + H+ + Hexadecanoate (n-C16:0)  (cytosol)
   Genes: WP_051748877.1

47. Acyl-[acyl-carrier-protein] synthetase  (n-C16:1)
   Acyl carrier protein + ATP + Hexadecenoate (n-C16:1) -> AMP + Cis-hexadec-9-enoyl-[acyl-carrier protein] (n-C16:1) + Diphosphate  (cytosol)
   Genes: WP_029919042.1

48. Fatty-acyl-ACP hydrolase, EC 3.1.2.14
   H2O + Cis-hexadec-9-enoyl-[acyl-carrier protein] (n-C16:1) -> Acyl carrier protein + H+ + Hexadecenoate (n-C16:1)  (cytosol)
   Genes: WP_051748877.1

49. Acyl-[acyl-carrier-protein] synthetase  (n-C18:1)
   Acyl carrier protein + ATP + Octadecenoate (n-C18:1) -> AMP + Cis-octadec-11-enoyl-[acyl-carrier protein] (n-C18:1) + Diphosphate  (cytosol)
   Genes: WP_029919042.1

50. Acyl-[acyl-carrier-protein] synthetase  (n-C18:0), EC 6.2.1.20
   Acyl carrier protein + ATP + Octadecanoate (n-C18:0) -> AMP + Octadecanoyl-ACP (n-C18:0ACP) + Diphosphate  (cytosol)
   Genes: WP_029919042.1

51. Acyl-[acyl-carrier-protein] synthetase  (n-C12:0), EC 6.2.1.
   Acyl carrier protein + ATP + Dodecanoate (n-C12:0) -> AMP + Dodecanoyl-ACP (n-C12:0ACP) + Diphosphate  (cytosol)
   Genes: WP_029919042.1

52. Fatty-acyl-ACP hydrolase, EC 3.1.2.21
   Dodecanoyl-ACP (n-C12:0ACP) + H2O -> Acyl carrier protein + Dodecanoate (n-C12:0) + H+  (cytosol)
   Genes: WP_051748877.1

53. Acyl-[acyl-carrier-protein] synthetase  (n-C10:0), EC 6.2.1.20
   Acyl carrier protein + ATP + Decanoate (n-C10:0) -> AMP + Decanoyl-ACP (n-C10:0ACP) + Diphosphate  (cytosol)
   Genes: WP_029919042.1

54. Fatty-acyl-ACP hydrolase, EC 3.1.2.21
   Decanoyl-ACP (n-C10:0ACP) + H2O -> Acyl carrier protein + Decanoate (n-C10:0) + H+  (cytosol)
   Genes: WP_051748877.1

55. Acyl-[acyl-carrier-protein] synthetase  (n-C8:0), EC 6.2.1.
   Acyl carrier protein + ATP + Octanoate (n-C8:0) -> AMP + Octanoyl-ACP (n-C8:0ACP) + Diphosphate  (cytosol)
   Genes: WP_029919042.1

56. Fatty-acyl-ACP hydrolase, EC 3.1.2.21
   H2O + Octanoyl-ACP (n-C8:0ACP) -> Acyl carrier protein + H+ + Octanoate (n-C8:0)  (cytosol)
   Genes: WP_051748877.1

57. Enoyl-[acyl-carrier-protein] reductase (NADPH) (n-C16:1), EC 1.3.1.10
   H+ + NADPH + Trans-3-cis-9-palmitoleoyl-[acyl-carrier protein] -> Cis-hexadec-9-enoyl-[acyl-carrier protein] (n-C16:1) + NADP+  (cytosol)
   Genes: WP_029920648.1

58. Fatty-acyl-ACP hydrolase, EC 3.1.2.14
   H2O + Cis-tetradec-7-enoyl-[acyl-carrier protein] (n-C14:1) -> Acyl carrier protein + H+ + Tetradecenoate (n-C14:1)  (cytosol)
   Genes: WP_051748877.1

59. Enoyl-[acyl-carrier-protein] reductase (NADPH) (n-C16:0), EC 1.3.1.10
   H+ + NADPH + Trans-Hexadec-2-enoyl-[acyl-carrier protein] -> NADP+ + Palmitoyl-ACP (n-C16:0ACP)  (cytosol)
   Genes: WP_029920648.1

60. Enoyl-[acyl-carrier-protein] reductase (NADPH) (n-C14:0), EC 2.3.1.86
   H+ + NADPH + Trans-Tetradec-2-enoyl-[acyl-carrier protein] -> Myristoyl-ACP (n-C14:0ACP) + NADP+  (cytosol)
   Genes: WP_029920648.1

61. Enoyl-[acyl-carrier-protein] reductase (NADPH) (n-C12:0), EC 2.3.1.86
   H+ + NADPH + Trans-Dodec-2-enoyl-[acyl-carrier protein] -> Dodecanoyl-ACP (n-C12:0ACP) + NADP+  (cytosol)
   Genes: WP_029920648.1

62. Enoyl-[acyl-carrier-protein] reductase (NADPH) (n-C10:0), EC 2.3.1.86
   H+ + NADPH + Trans-Dec-2-enoyl-[acyl-carrier protein] -> Decanoyl-ACP (n-C10:0ACP) + NADP+  (cytosol)
   Genes: WP_029920648.1

63. Trans-2-decenoyl-ACP isomerase
   Trans-Dec-2-enoyl-[acyl-carrier protein] <-> Cis-dec-3-enoyl-[acyl-carrier protein] (n-C10:1)  (cytosol)

64. 3-oxoacyl-[acyl-carrier-protein] synthase (n-C12:1), EC 2.3.1.41
   Cis-dec-3-enoyl-[acyl-carrier protein] (n-C10:1) + H+ + Malonyl-[acyl-carrier protein] -> 3-oxo-cis-dodec-5-enoyl-[acyl-carrier protein] + Acyl carrier protein + CO2  (cytosol)
   Genes: WP_029919018.1 or WP_029920902.1

65. 3-oxoacyl-[acyl-carrier-protein] reductase (n-C12:1), EC 1.1.1.100
   3-oxo-cis-dodec-5-enoyl-[acyl-carrier protein] + H+ + NADPH -> (R)-3-hydroxy-cis-dodec-5-enoyl-[acyl-carrier protein] + NADP+  (cytosol)
   Genes: WP_029923145.1 or WP_029923170.1 or WP_029923222.1 or WP_051748843.1

66. 3-hydroxyacyl-[acyl-carrier-protein] dehydratase (n-C12:1), EC 4.2.1.61
   (R)-3-hydroxy-cis-dodec-5-enoyl-[acyl-carrier protein] -> H2O + Trans-3-cis-5-dodecenoyl-[acyl-carrier protein]  (cytosol)
   Genes: WP_084182702.1

67. Enoyl-[acyl-carrier-protein] reductase (NADH) (n-C12:1), EC 1.3.1.9
   H+ + NADH + Trans-3-cis-5-dodecenoyl-[acyl-carrier protein] -> Cis-dodec-5-enoyl-[acyl-carrier protein] (n-C12:1) + NAD+  (cytosol)
   Genes: WP_029920648.1 or WP_029923176.1

68. 3-oxoacyl-[acyl-carrier-protein] synthase (n-C14:1), EC 2.3.1.41
   Cis-dodec-5-enoyl-[acyl-carrier protein] (n-C12:1) + H+ + Malonyl-[acyl-carrier protein] -> 3-oxo-cis-myristol-7-eoyl-[acyl-carrier protein] + Acyl carrier protein + CO2  (cytosol)
   Genes: WP_029919018.1 or WP_029920902.1

69. 3-oxoacyl-[acyl-carrier-protein] reductase (n-C14:1), EC 1.1.1.100
   3-oxo-cis-myristol-7-eoyl-[acyl-carrier protein] + H+ + NADPH -> (R)-3-hydroxy-cis-myristol-7-eoyl-[acyl-carrier protein] + NADP+  (cytosol)
   Genes: WP_029923145.1 or WP_029923170.1 or WP_029923222.1 or WP_051748843.1

70. 3-hydroxyacyl-[acyl-carrier-protein] dehydratase (n-C14:1), EC 4.2.1.61
   (R)-3-hydroxy-cis-myristol-7-eoyl-[acyl-carrier protein] -> H2O + Trans-3-cis-7-myristoleoyl-[acyl-carrier protein]  (cytosol)
   Genes: WP_084182702.1

71. Enoyl-[acyl-carrier-protein] reductase (NADH) (n-C14:1), EC 1.3.1.9
   H+ + NADH + Trans-3-cis-7-myristoleoyl-[acyl-carrier protein] -> NAD+ + Cis-tetradec-7-enoyl-[acyl-carrier protein] (n-C14:1)  (cytosol)
   Genes: WP_029920648.1 or WP_029923176.1

72. Enoyl-[acyl-carrier-protein] reductase (NADPH) (n-C14:1), EC 1.3.1.10
   H+ + NADPH + Trans-3-cis-7-myristoleoyl-[acyl-carrier protein] -> NADP+ + Cis-tetradec-7-enoyl-[acyl-carrier protein] (n-C14:1)  (cytosol)
   Genes: WP_029920648.1

73. Enoyl-[acyl-carrier-protein] reductase (NADPH) (n-C12:1), EC 1.3.1.10
   H+ + NADPH + Trans-3-cis-5-dodecenoyl-[acyl-carrier protein] -> Cis-dodec-5-enoyl-[acyl-carrier protein] (n-C12:1) + NADP+  (cytosol)
   Genes: WP_029920648.1

74. Enoyl-[acyl-carrier-protein] reductase (NADPH) (n-C8:0), EC 2.3.1.86
   H+ + NADPH + Trans-Oct-2-enoyl-[acyl-carrier protein] -> NADP+ + Octanoyl-ACP (n-C8:0ACP)  (cytosol)
   Genes: WP_029920648.1

75. Enoyl-[acyl-carrier-protein] reductase (NADPH) (n-C6:0), EC 2.3.1.86
   H+ + NADPH + Trans-Hex-2-enoyl-[acyl-carrier protein] -> Hexanoyl-ACP (n-C6:0ACP) + NADP+  (cytosol)
   Genes: WP_029920648.1

76. Enoyl-[acyl-carrier-protein] reductase (NADPH) (n-C4:0), EC 2.3.1.86
   But-2-enoyl-[acyl-carrier protein] + H+ + NADPH -> Butyryl-ACP (n-C4:0ACP) + NADP+  (cytosol)
   Genes: WP_029920648.1

77. D-alanine-D-alanine ligase (reversible), EC 6.3.2.4
   2 D-Alanine + ATP <-> ADP + D-Alanyl-D-alanine + H+ + Phosphate  (cytosol)
   Genes: WP_029919186.1

78. UDP-N-acetylmuramoyl-L-alanyl-D-glutamyl-meso-2,6-diaminopimeloyl-D-alanyl-D-alanine synthetase, EC 6.3.2.10
   D-Alanyl-D-alanine + ATP + UDP-N-acetylmuramoyl-L-alanyl-D-gamma-glutamyl-meso-2,6-diaminopimelate -> ADP + H+ + Phosphate + UDP-N-acetylmuramoyl-L-alanyl-D-glutamyl-meso-2,6-diaminopimeloyl-D-alanyl-D-alanine  (cytosol)
   Genes: WP_029919179.1

79. Phospho-N-acetylmuramoyl-pentapeptide-transferase (meso-2,6-diaminopimelate), EC 2.7.8.13
   Undecaprenyl phosphate + UDP-N-acetylmuramoyl-L-alanyl-D-glutamyl-meso-2,6-diaminopimeloyl-D-alanyl-D-alanine -> Undecaprenyl-diphospho-N-acetylmuramoyl-L-alanyl-D-glutamyl-meso-2,6-diaminopimeloyl-D-alanyl-D-alanine + UMP  (cytosol)
   Genes: WP_029919180.1

80. UDP-N-acetylglucosamine-N-acetylmuramyl-(pentapeptide)pyrophosphoryl-undecaprenol N-acetylglucosamine transferase, EC 2.4.1.227
   UDP-N-acetyl-D-glucosamine + Undecaprenyl-diphospho-N-acetylmuramoyl-L-alanyl-D-glutamyl-meso-2,6-diaminopimeloyl-D-alanyl-D-alanine -> H+ + Undecaprenyl-diphospho-N-acetylmuramoyl-(N-acetylglucosamine)-L-ala-D-glu-meso-2,6-diaminopimeloyl-D-ala-D-ala + UDP  (cytosol)
   Genes: WP_029919183.1

81. Ethanolamine ammonia-lyase, EC 4.3.1.7
   Ethanolamine -> Acetaldehyde + Ammonium  (cytosol)
   Genes: WP_029923482.1 and WP_029923483.1

82. Fatty-acid-CoA ligase (decanoate transport via vectoral Co-A coupling)
   ATP [cytosol] + CoA [cytosol] + Decanoate (n-C10:0) [periplasm] + H+ [periplasm] -> AMP [cytosol] + Decanoyl-CoA (n-C10:0CoA) [cytosol] + H+ [cytosol] + Diphosphate [cytosol]
   Genes: WP_029920822.1 or WP_029922139.1 or WP_029923211.1 or WP_051749046.1 or WP_084183422.1

83. Fatty-acid-CoA thioesterase (decanoate), EC 3.1.2.2
   Decanoyl-CoA (n-C10:0CoA) + H2O -> CoA + Decanoate (n-C10:0) + H+  (cytosol)
   Genes: WP_029919116.1

84. Fatty-acid-CoA ligase (dodecanoate transport via vectoral Co-A coupling)
   ATP [cytosol] + CoA [cytosol] + Dodecanoate (n-C12:0) [periplasm] + H+ [periplasm] -> AMP [cytosol] + Dodecanoyl-CoA (n-C12:0CoA) [cytosol] + H+ [cytosol] + Diphosphate [cytosol]
   Genes: WP_029920822.1 or WP_029922139.1 or WP_029923211.1 or WP_051749046.1 or WP_084183422.1

85. Fatty-acid-CoA thioesterase (dodecanoate), EC 3.1.2.2
   Dodecanoyl-CoA (n-C12:0CoA) + H2O -> CoA + Dodecanoate (n-C12:0) + H+  (cytosol)
   Genes: WP_029919116.1

86. Fatty-acid-CoA ligase (tetradecanoate transport via vectoral Co-A coupling)
   ATP [cytosol] + CoA [cytosol] + H+ [periplasm] + Tetradecanoate (n-C14:0) [periplasm] -> AMP [cytosol] + H+ [cytosol] + Diphosphate [cytosol] + Tetradecanoyl-CoA (n-C14:0CoA) [cytosol]
   Genes: WP_029920822.1 or WP_029922139.1 or WP_029923211.1 or WP_051749046.1 or WP_084183422.1

87. Fatty-acid-CoA thioesterase (tetradecanoate), EC 3.1.2.2
   H2O + Tetradecanoyl-CoA (n-C14:0CoA) -> CoA + H+ + Tetradecanoate (n-C14:0)  (cytosol)
   Genes: WP_029919116.1 or WP_029919760.1

88. Fatty-acid-CoA ligase (tetradecenoate transport via vectoral Co-A coupling)
   ATP [cytosol] + CoA [cytosol] + H+ [periplasm] + Tetradecenoate (n-C14:1) [periplasm] -> AMP [cytosol] + H+ [cytosol] + Diphosphate [cytosol] + Tetradecenoyl-CoA (n-C14:1CoA) [cytosol]
   Genes: WP_029920822.1 or WP_029922139.1 or WP_029923211.1 or WP_051749046.1 or WP_084183422.1

89. Fatty-acid-CoA thioesterase (tetradecenoate)
   H2O + Tetradecenoyl-CoA (n-C14:1CoA) -> CoA + H+ + Tetradecenoate (n-C14:1)  (cytosol)
   Genes: WP_029919116.1

90. Fatty-acid-CoA ligase (hexadecanoate transport via vectoral Co-A coupling)
   ATP [cytosol] + CoA [cytosol] + H+ [periplasm] + Hexadecanoate (n-C16:0) [periplasm] -> AMP [cytosol] + H+ [cytosol] + Palmitoyl-CoA (n-C16:0CoA) [cytosol] + Diphosphate [cytosol]
   Genes: WP_029920822.1 or WP_029922139.1 or WP_029923211.1 or WP_051749046.1 or WP_084183422.1

91. Fatty-acid-CoA thioesterase (hexadecanoate), EC 3.1.2.22
   H2O + Palmitoyl-CoA (n-C16:0CoA) -> CoA + H+ + Hexadecanoate (n-C16:0)  (cytosol)
   Genes: WP_029919116.1 or WP_029919760.1

92. Fatty-acid-CoA ligase (hexadecenoate transport via vectoral Co-A coupling)
   ATP [cytosol] + CoA [cytosol] + H+ [periplasm] + Hexadecenoate (n-C16:1) [periplasm] -> AMP [cytosol] + H+ [cytosol] + Hexadecenoyl-CoA (n-C16:1CoA) [cytosol] + Diphosphate [cytosol]
   Genes: WP_029920822.1 or WP_029922139.1 or WP_029923211.1 or WP_051749046.1 or WP_084183422.1

93. Fatty-acid-CoA thioesterase (hexadecenoate)
   H2O + Hexadecenoyl-CoA (n-C16:1CoA) -> CoA + H+ + Hexadecenoate (n-C16:1)  (cytosol)
   Genes: WP_029919116.1 or WP_029919760.1

94. Fatty-acid-CoA ligase (octadecanoate transport via vectoral Co-A coupling)
   ATP [cytosol] + CoA [cytosol] + H+ [periplasm] + Octadecanoate (n-C18:0) [periplasm] -> AMP [cytosol] + H+ [cytosol] + Diphosphate [cytosol] + Stearoyl-CoA (n-C18:0CoA) [cytosol]
   Genes: WP_029920822.1 or WP_029922139.1 or WP_029923211.1 or WP_051749046.1 or WP_084183422.1

95. Fatty-acid-CoA thioesterase (octadecanoate), EC 3.1.2.2
   H2O + Stearoyl-CoA (n-C18:0CoA) -> CoA + H+ + Octadecanoate (n-C18:0)  (cytosol)
   Genes: WP_029919116.1

96. Fatty-acid-CoA ligase (octadecenoate transport via vectoral Co-A coupling)
   ATP [cytosol] + CoA [cytosol] + H+ [periplasm] + Octadecenoate (n-C18:1) [periplasm] -> AMP [cytosol] + H+ [cytosol] + Octadecenoyl-CoA (n-C18:1CoA) [cytosol] + Diphosphate [cytosol]
   Genes: WP_029920822.1 or WP_029922139.1 or WP_029923211.1 or WP_051749046.1 or WP_084183422.1

97. Fatty-acid-CoA thioesterase (octadecenoate)
   H2O + Octadecenoyl-CoA (n-C18:1CoA) -> CoA + H+ + Octadecenoate (n-C18:1)  (cytosol)
   Genes: WP_029919116.1

98. Fatty-acid-CoA ligase (hexanoate transport via vectoral Co-A coupling)
   ATP [cytosol] + CoA [cytosol] + H+ [periplasm] + Hexanoate (n-C6:0) [periplasm] -> AMP [cytosol] + H+ [cytosol] + Hexanoyl-CoA (n-C6:0CoA) [cytosol] + Diphosphate [cytosol]
   Genes: WP_029920822.1 or WP_029922139.1 or WP_029923211.1 or WP_051749046.1 or WP_084183422.1

99. Fatty-acid-CoA thioesterase (hexanoate)
   H2O + Hexanoyl-CoA (n-C6:0CoA) -> CoA + H+ + Hexanoate (n-C6:0)  (cytosol)
   Genes: WP_029919116.1

100. Fatty-acid-CoA ligase (octanoate transport via vectoral Co-A coupling)
   ATP [cytosol] + CoA [cytosol] + H+ [periplasm] + Octanoate (n-C8:0) [periplasm] -> AMP [cytosol] + H+ [cytosol] + Octanoyl-CoA (n-C8:0CoA) [cytosol] + Diphosphate [cytosol]
   Genes: WP_029920822.1 or WP_029922139.1 or WP_029923211.1 or WP_051749046.1 or WP_084183422.1

101. Fatty-acid-CoA thioesterase (octanoate)
   H2O + Octanoyl-CoA (n-C8:0CoA) -> CoA + H+ + Octanoate (n-C8:0)  (cytosol)
   Genes: WP_029919116.1

102. Glucosamine-1-phosphate N-acetyltransferase, EC 2.3.1.157
   Acetyl-CoA + D-Glucosamine 1-phosphate -> N-Acetyl-D-glucosamine 1-phosphate + CoA + H+  (cytosol)
   Genes: WP_029920437.1

103. UDP-N-acetylglucosamine diphosphorylase, EC 2.7.7.23
   N-Acetyl-D-glucosamine 1-phosphate + H+ + UTP -> Diphosphate + UDP-N-acetyl-D-glucosamine  (cytosol)
   Genes: WP_029920437.1

104. UDP-N-acetylglucosamine 1-carboxyvinyltransferase, EC 2.5.1.7
   Phosphoenolpyruvate + UDP-N-acetyl-D-glucosamine -> Phosphate + UDP-N-acetyl-3-O-(1-carboxyvinyl)-D-glucosamine  (cytosol)
   Genes: WP_029922363.1

105. UDP-N-acetylenolpyruvoylglucosamine reductase, EC 1.3.1.98
   H+ + NADPH + UDP-N-acetyl-3-O-(1-carboxyvinyl)-D-glucosamine -> NADP+ + UDP-N-acetylmuramate  (cytosol)
   Genes: WP_029919185.1

106. UDP-N-acetylmuramoyl-L-alanine synthetase, EC 6.3.2.8
   L-Alanine + ATP + UDP-N-acetylmuramate -> ADP + H+ + Phosphate + UDP-N-acetylmuramoyl-L-alanine  (cytosol)
   Genes: WP_029919184.1

107. UDP-N-acetylmuramoyl-L-alanyl-D-glutamate synthetase, EC 6.3.2.9
   ATP + D-Glutamate + UDP-N-acetylmuramoyl-L-alanine -> ADP + H+ + Phosphate + UDP-N-acetylmuramoyl-L-alanyl-D-glutamate  (cytosol)
   Genes: WP_029919181.1

108. UDP-N-acetylmuramoyl-L-alanyl-D-glutamyl-meso-2,6-diaminopimelate synthetase, EC 6.3.2.13
   Meso-2,6-Diaminoheptanedioate + ATP + UDP-N-acetylmuramoyl-L-alanyl-D-glutamate -> ADP + H+ + Phosphate + UDP-N-acetylmuramoyl-L-alanyl-D-gamma-glutamyl-meso-2,6-diaminopimelate  (cytosol)
   Genes: WP_036516125.1

109. Alpha-D-glucose cytidylyltransferase, EC 2.7.7.33
   CTP + D-Glucose 1-phosphate + H+ <-> Diphosphate + CDP-glucose  (cytosol)

110. CDP glucose 4 6 dehydratase, EC 4.2.1.45
   CDP-glucose -> H2O + CDP-4-dehydro-6-deoxy-D-glucose  (cytosol)

111. CDP 4 dehydro 6 deoxyglucose reductase
   H+ + NADH + CDP-4-dehydro-6-deoxy-D-glucose -> H2O + NAD+ + CDP-4-dehydro-3-6-dideoxy-D-glucose  (cytosol)

112. CDP abequose synthase
   H+ + NADH + CDP-4-dehydro-3-6-dideoxy-D-glucose -> NAD+ + CDP-abequose  (cytosol)

113. Glucose-1-phosphate thymidylyltransferase, EC 2.7.7.24
   DTTP + D-Glucose 1-phosphate + H+ -> DTDPglucose + Diphosphate  (cytosol)
   Genes: WP_029918810.1

114. DTDPglucose 4,6-dehydratase, EC 4.2.1.46
   DTDPglucose -> DTDP-4-dehydro-6-deoxy-D-glucose + H2O  (cytosol)
   Genes: WP_029918809.1 or WP_029921113.1

115. DTDP-4-dehydrorhamnose 3,5-epimerase, EC 5.1.3.13
   DTDP-4-dehydro-6-deoxy-D-glucose -> DTDP-4-dehydro-6-deoxy-L-mannose  (cytosol)
   Genes: WP_029918811.1

116. DTDP-4-dehydrorhamnose reductase, EC 1.1.1.133
   DTDP-4-dehydro-6-deoxy-L-mannose + H+ + NADPH -> DTDP-L-rhamnose + NADP+  (cytosol)
   Genes: WP_051748025.1

117. UTP-glucose-1-phosphate uridylyltransferase (irreversible), EC 2.7.7.9
   D-Glucose 1-phosphate + H+ + UTP -> Diphosphate + UDPglucose  (cytosol)
   Genes: WP_029922851.1

118. UDPglucose 6-dehydrogenase, EC 1.1.1.22
   H2O + 2 NAD+ + UDPglucose -> 3 H+ + 2 NADH + UDP-D-glucuronate  (cytosol)
   Genes: WP_029918792.1 or WP_029919219.1

119. Glutamine-fructose-6-phosphate transaminase, EC 2.6.1.16
   D-Fructose 6-phosphate + L-Glutamine -> D-Glucosamine 6-phosphate + L-Glutamate  (cytosol)
   Genes: WP_029920438.1 or WP_051749347.1

120. Phosphoglucosamine mutase, EC 5.4.2.10
   D-Glucosamine 1-phosphate <-> D-Glucosamine 6-phosphate  (cytosol)
   Genes: WP_084182920.1

121. Glutamate racemase, EC 5.1.1.3
   D-Glutamate <-> L-Glutamate  (cytosol)
   Genes: WP_029922878.1

122. Mannose-1-phosphate guanylyltransferase (GDP), EC 2.7.7.22
   GDP + H+ + D-Mannose 1-phosphate -> GDP-D-mannose + Phosphate  (cytosol)
   Genes: WP_029918530.1

123. GDP-mannose mannosyl hydrolase
   GDP-D-mannose + H2O -> GDP + H+ + D-Mannose  (cytosol)
   Genes: WP_051748113.1

124. Myo-inositol 1-phosphatase, EC 3.1.3.25
   H2O + 1D-myo-Inositol 1-phosphate -> Myo-Inositol + Phosphate  (cytosol)
   Genes: WP_051748915.1

125. O-antigen Acetyl-Transferase
   Acetyl-CoA + Undecaprenyl diphosphate galactose-rhamnose-mannose-abequose -> CoA + Undecaprenyl diphosphate galactose-rhamnose-mannose-abequose-acetyl  (cytosol)

126. Undecaprenyl-diphosphatase
   H2O + Undecaprenyl diphosphate -> H+ + Phosphate + Undecaprenyl phosphate  (cytosol)
   Genes: WP_029919900.1 or WP_051748984.1

127. Undecaprenyl phosphate 4-amino-4-deoxy L-arabinose synthase
   Undecaprenyl phosphate + Uridine 5''-diphospho-{beta}-4-deoxy-4-amino-L-arabinose -> Undecaprenyl phosphate-4-amino-4-deoxy-L-arabinose + UDP  (cytosol)
   Genes: WP_051748991.1